Organism: Triticum turgidum
Source: MapMan bin assignment (PLAZA 5.0)

Genes assigned to this bin (3):
- TRITD4Av1G214350
- TRITD5Bv1G246180
- TRITD6Av1G021330

MapMan bin: Clade-specific metabolism > Brassicaceae > glucosinolate biosynthesis > benzenic and indolic core structure > tryptophan N-monooxygenase
Identifier: 30.1.1.6.2
Parent bin: Clade-specific metabolism > Brassicaceae > glucosinolate biosynthesis > benzenic and indolic core structure
